Organism: Xiphorhynchus elegans. Proteins placed by automatic annotation (unreviewed entries).

Sub-pathway: CTP from cytidine
Step 1 of 3: uridine/cytidine kinase (EC 2.7.1.48). Genes: Uck2 (XIPELE_R00331, A0A7L3PAQ8)
  uridine + ATP = UMP + ADP + H(+) [RHEA:16825]
  cytidine + ATP = CMP + ADP + H(+) [RHEA:24674]
Step 1 of 3: uridine/cytidine kinase (EC 2.7.1.48). Genes: Uck1 (XIPELE_R08084, A0A7L3PV41)
  cytidine + ATP = CMP + ADP + H(+) [RHEA:24674]
  uridine + ATP = UMP + ADP + H(+) [RHEA:16825]

Pathway: CTP biosynthesis via salvage pathway (pyrimidine metabolism) in Xiphorhynchus elegans.
